One subsystem of EMBL GEMs Enterococcus canis NBRC 100695, a genome-scale metabolic model of Enterococcus canis NBRC 100695: 80 reactions and 57 genes.
The model file names no subsystems; reactions are grouped by the subsystem or pathway that their identifiers have in BiGG, VMH, KEGG or MetaCyc, so a group may be only a fragment of its pathway.

1. Acyl-carrier protein synthase, EC 2.7.8.7
   Apoprotein + CoA → Acyl carrier protein + H+ + Adenosine 3',5'-bisphosphate  (cytosol)
   Genes: WP_067393271.1

2. 4-aminobenzoate synthase, EC 4.1.3.38
   4-amino-4-deoxychorismate → 4-Aminobenzoate + H+ + Pyruvate  (cytosol)
   Genes: WP_067396159.1

3. 1-deoxy-D-xylulose 5-phosphate synthase, EC 2.2.1.7
   Glyceraldehyde 3-phosphate + H+ + Pyruvate → CO2 + 1-deoxy-D-xylulose 5-phosphate  (cytosol)

4. 1-deoxy-D-xylulose reductoisomerase, EC 1.1.1.267
   1-deoxy-D-xylulose 5-phosphate + H+ + NADPH → 2-C-methyl-D-erythritol 4-phosphate + NADP+  (cytosol)
   Genes: WP_067392211.1

5. 2-C-methyl-D-erythritol 4-phosphate cytidylyltransferase, EC 2.7.7.60
   2-C-methyl-D-erythritol 4-phosphate + CTP + H+ → 4-(cytidine 5'-diphospho)-2-C-methyl-D-erythritol + Diphosphate  (cytosol)
   Genes: WP_067393488.1

6. 4-(cytidine 5'-diphospho)-2-C-methyl-D-erythritol kinase, EC 2.7.1.148
   4-(cytidine 5'-diphospho)-2-C-methyl-D-erythritol + ATP → 2-phospho-4-(cytidine 5'-diphospho)-2-C-methyl-D-erythritol + ADP + H+  (cytosol)
   Genes: WP_067393466.1

7. 2-C-methyl-D-erythritol 2,4-cyclodiphosphate synthase, EC 4.6.1.12
   2-phospho-4-(cytidine 5'-diphospho)-2-C-methyl-D-erythritol → 2-C-methyl-D-erythritol 2,4-cyclodiphosphate + CMP  (cytosol)
   Genes: WP_067393486.1

8. 2C-methyl-D-erythritol 2,4 cyclodiphosphate dehydratase
   2-C-methyl-D-erythritol 2,4-cyclodiphosphate + NADH → 1-hydroxy-2-methyl-2-(E)-butenyl 4-diphosphate + H2O + NAD+  (cytosol)
   Genes: WP_067389896.1 or WP_067396120.1

9. 1-hydroxy-2-methyl-2-(E)-butenyl 4-diphosphate reductase (dmpp), EC 1.17.1.2
   H+ + 1-hydroxy-2-methyl-2-(E)-butenyl 4-diphosphate + NADH → Dimethylallyl diphosphate + H2O + NAD+  (cytosol)
   Genes: WP_067389464.1 or WP_067389740.1

10. Dimethylallyltranstransferase, EC 2.5.1.1
   Dimethylallyl diphosphate + Isopentenyl diphosphate → Geranyl diphosphate + Diphosphate  (cytosol)
   Genes: WP_067392575.1 or WP_067394922.1

11. Geranyltranstransferase, EC 2.5.1.10
   Geranyl diphosphate + Isopentenyl diphosphate → Farnesyl diphosphate + Diphosphate  (cytosol)
   Genes: WP_067392575.1 or WP_067394922.1

12. Octaprenyl pyrophosphate synthase, EC 2.5.1.90
   Farnesyl diphosphate + 5 Isopentenyl diphosphate → All-trans-Octaprenyl diphosphate + 5 Diphosphate  (cytosol)
   Genes: WP_067394922.1

13. 1,4-dihydroxy-2-naphthoate octaprenyltransferase
   1,4-Dihydroxy-2-naphthoate + All-trans-Octaprenyl diphosphate → 2-Demethylmenaquinone 8 + CO2 + H+ + Diphosphate  (cytosol)
   Genes: WP_067395201.1

14. Hydroxybenzoate octaprenyltransferase, EC 2.5.1.39
   4-Hydroxybenzoate + All-trans-Octaprenyl diphosphate → 3-Octaprenyl-4-hydroxybenzoate + Diphosphate  (cytosol)

15. Octaprenyl-hydroxybenzoate decarboxylase, EC 4.1.1.98
   3-Octaprenyl-4-hydroxybenzoate + H+ → 2-Octaprenylphenol + CO2  (cytosol)
   Genes: WP_067389290.1 or WP_067393544.1 or (WP_067389290.1 and WP_067393544.1)

16. 2-Octaprenylphenol hydroxylase
   2-Octaprenylphenol + 0.5 O2 → 2-Octaprenyl-6-hydroxyphenol  (cytosol)
   Genes: WP_067395028.1

17. Isopentenyl-diphosphate D-isomerase, EC 5.3.3.2
   Isopentenyl diphosphate ⇌ Dimethylallyl diphosphate  (cytosol)
   Genes: WP_067395927.1

18. 1-hydroxy-2-methyl-2-(E)-butenyl 4-diphosphate reductase (ipdp), EC 1.17.1.2
   H+ + 1-hydroxy-2-methyl-2-(E)-butenyl 4-diphosphate + NADH → H2O + Isopentenyl diphosphate + NAD+  (cytosol)
   Genes: WP_067389464.1 or WP_067389740.1

19. Pyridoxine 5'-phosphate synthase
   1-deoxy-D-xylulose 5-phosphate + NAD+ + O-Phospho-4-hydroxy-L-threonine → CO2 + H+ + 2 H2O + NADH + Pyridoxine 5'-phosphate + Phosphate  (cytosol)

20. Pyridoxine 5-phosphate phosphatase, EC 3.1.3.74
   H2O + Pyridoxine 5'-phosphate → Phosphate + Pyridoxine  (cytosol)
   Genes: WP_067392365.1 or WP_067395262.1

21. Thiazole phosphate synthesis
   ATP + Dehydroglycine + 1-deoxy-D-xylulose 5-phosphate + H+ + IscS with bound sulfur + NADPH → 4-Methyl-5-(2-phosphoethyl)-thiazole + AMP + CO2 + 2 H2O + IscS sulfur acceptor protein + NADP+ + Diphosphate  (cytosol)

22. Thiamine-phosphate diphosphorylase, EC 2.5.1.3
   2-Methyl-4-amino-5-hydroxymethylpyrimidine diphosphate + 4-Methyl-5-(2-phosphoethyl)-thiazole + H+ → Diphosphate + Thiamin monophosphate  (cytosol)

23. Thiamine-phosphate kinase, EC 2.7.4.16
   ATP + Thiamin monophosphate → ADP + Thiamine diphosphate  (cytosol)

24. ISC Cysteine desulfuration
   L-Cysteine + IscS sulfur acceptor protein → L-Alanine + IscS with bound sulfur  (cytosol)
   Genes: WP_067394773.1

25. Alanine transaminase
   L-Alanine + Pyridoxal 5'-phosphate → Pyridoxamine 5'-phosphate + Pyruvate  (cytosol)
   Genes: WP_067395368.1

26. Hypothetical enyme, EC 3.1.3.74
   H2O + Pyridoxamine 5'-phosphate → Phosphate + Pyridoxamine  (cytosol)
   Genes: WP_067395262.1

27. Pyridoxamine 5'-phosphate oxidase, EC 1.4.3.5
   H2O + O2 + Pyridoxamine 5'-phosphate → Hydrogen peroxide + Ammonium + Pyridoxal 5'-phosphate  (cytosol)

28. D-alanine transaminase
   D-Alanine + Pyridoxal 5'-phosphate → Pyridoxamine 5'-phosphate + Pyruvate  (cytosol)
   Genes: WP_067395368.1

29. S-adenosylmethione:2-demthylmenaquinole methyltransferase (menaquinone 8), EC 2.1.1.163
   2-Demethylmenaquinol 8 + S-Adenosyl-L-methionine → S-Adenosyl-L-homocysteine + H+ + Menaquinol 8  (cytosol)

30. Chorismate pyruvate lyase, EC 4.1.3.40
   Chorismate → 4-Hydroxybenzoate + Pyruvate  (cytosol)

31. Dihydrofolate synthase, EC 6.3.2.17
   ATP + Dihydropteroate + L-Glutamate → ADP + 7,8-Dihydrofolate + H+ + Phosphate  (cytosol)
   Genes: WP_067392311.1

32. Dihydrofolate reductase, EC 1.5.1.3
   7,8-Dihydrofolate + H+ + NADPH ⇌ NADP+ + 5,6,7,8-Tetrahydrofolate  (cytosol)
   Genes: WP_067389509.1

33. Erythrose 4-phosphate dehydrogenase, EC 1.2.1.72
   D-Erythrose 4-phosphate + H2O + NAD+ ⇌ 4-Phospho-D-erythronate + 2 H+ + NADH  (cytosol)

34. Erythronate 4-phosphate (4per) dehydrogenase, EC 1.1.1.290
   4-Phospho-D-erythronate + NAD+ ⇌ H+ + NADH + 2-Oxo-3-hydroxy-4-phosphobutanoate  (cytosol)
   Genes: WP_067395428.1

35. O-Phospho-4-hydroxy-L-threonine:2-oxoglutarate aminotransferase, EC 2.6.1.52
   L-Glutamate + 2-Oxo-3-hydroxy-4-phosphobutanoate ⇌ 2-Oxoglutarate + O-Phospho-4-hydroxy-L-threonine  (cytosol)
   Genes: WP_067393498.1

36. Glutathione oxidoreductase, EC 1.8.1.7
   Oxidized glutathione + H+ + NADPH ⇌ 2 Reduced glutathione + NADP+  (cytosol)
   Genes: WP_067389529.1 or WP_067392619.1 or WP_067396202.1

37. GTP cyclohydrolase I, EC 3.5.4.16
   GTP + H2O → 2-Amino-4-hydroxy-6-(erythro-1,2,3-trihydroxypropyl)dihydropteridine triphosphate + Formate + H+  (cytosol)

38. Dihydroneopterin triphosphate pyrophosphatase, EC 3.6.1.67
   2-Amino-4-hydroxy-6-(erythro-1,2,3-trihydroxypropyl)dihydropteridine triphosphate + H2O → Dihydroneopterin monophosphate + H+ + Diphosphate  (cytosol)
   Genes: WP_067389455.1 or WP_067393284.1 or WP_071858943.1

39. Dihydroneopterin monophosphate dephosphorylase, EC 3.6.1.-
   Dihydroneopterin monophosphate + H2O → Dihydroneopterin + Phosphate  (cytosol)
   Genes: WP_067389455.1 or WP_067393284.1

40. GTP diphosphokinase, EC 2.7.6.5
   ATP + GTP → AMP + Guanosine 3'-diphosphate 5'-triphosphate + H+  (cytosol)
   Genes: WP_067394268.1 or WP_067394291.1

41. Guanosine 3'-diphosphate 5'-triphosphate 3'-diphosphatase, EC 3.1.7.2
   Guanosine 3'-diphosphate 5'-triphosphate + H2O → GTP + Diphosphate  (cytosol)

42. Hydroxymethylpyrimidine kinase (ATP), EC 2.7.1.49
   4-Amino-5-hydroxymethyl-2-methylpyrimidine + ATP → 4-Amino-2-methyl-5-phosphomethylpyrimidine + ADP + H+  (cytosol)
   Genes: WP_067389220.1 or WP_067393051.1

43. Phosphomethylpyrimidine kinase, EC 2.7.4.7
   4-Amino-2-methyl-5-phosphomethylpyrimidine + ATP → 2-Methyl-4-amino-5-hydroxymethylpyrimidine diphosphate + ADP  (cytosol)
   Genes: WP_067389220.1 or WP_067393051.1

44. 2-Methyl-4-amino-5-hydroxymethylpyrimidine diphosphatase
   2-Methyl-4-amino-5-hydroxymethylpyrimidine diphosphate + H2O → 4-Amino-2-methyl-5-phosphomethylpyrimidine + H+ + Phosphate  (cytosol)
   Genes: WP_082703220.1

45. 3-methyl-2-oxobutanoate hydroxymethyltransferase, EC 2.1.2.11
   3-Methyl-2-oxobutanoate + H2O + 5,10-Methylenetetrahydrofolate → 2-Dehydropantoate + 5,6,7,8-Tetrahydrofolate  (cytosol)

46. 2-dehydropantoate 2-reductase, EC 1.1.1.169
   2-Dehydropantoate + H+ + NADPH → NADP+ + (R)-Pantoate  (cytosol)
   Genes: WP_067390262.1

47. Pantothenate synthase, EC 6.3.2.1
   Beta-Alanine + ATP + (R)-Pantoate → AMP + H+ + (R)-Pantothenate + Diphosphate  (cytosol)

48. Pantothenate kinase, EC 2.7.1.33
   ATP + (R)-Pantothenate → D-4'-Phosphopantothenate + ADP + H+  (cytosol)
   Genes: WP_067393945.1

49. Phosphopantothenate-cysteine ligase, EC 6.3.2.5
   D-4'-Phosphopantothenate + CTP + L-Cysteine → N-((R)-4-Phosphopantothenoyl)-L-cysteine + CMP + H+ + Diphosphate  (cytosol)
   Genes: WP_067395662.1 or WP_067395665.1

50. Phosphopantothenoylcysteine decarboxylase, EC 4.1.1.36
   N-((R)-4-Phosphopantothenoyl)-L-cysteine + H+ → CO2 + Pantetheine 4'-phosphate  (cytosol)
   Genes: WP_067395662.1 or WP_067395665.1

51. Pantetheine-phosphate adenylyltransferase, EC 2.7.7.3
   ATP + H+ + Pantetheine 4'-phosphate → Dephospho-CoA + Diphosphate  (cytosol)
   Genes: WP_067391655.1

52. Dephospho-CoA kinase, EC 2.7.1.24
   ATP + Dephospho-CoA → ADP + CoA + H+  (cytosol)
   Genes: WP_067391240.1

53. NAD diphosphatase, EC 3.6.1.9
   H2O + NAD+ → AMP + 2 H+ + NMN  (cytosol)
   Genes: WP_067390631.1

54. Nicotinamide-nucleotide adenylyltransferase, EC 2.7.7.18
   ATP + H+ + NMN → NAD+ + Diphosphate  (cytosol)
   Genes: WP_067390839.1

55. NAD kinase, EC 2.7.1.23
   ATP + NAD+ → ADP + H+ + NADP+  (cytosol)
   Genes: WP_067394294.1

56. NADP phosphatase, EC 3.1.3.-
   H2O + NADP+ → NAD+ + Phosphate  (cytosol)

57. NAD synthase (nh3), EC 6.3.1.5
   ATP + Deamino-NAD+ + Ammonium → AMP + H+ + NAD+ + Diphosphate  (cytosol)
   Genes: WP_067392841.1

58. Nicotinamidase, EC 3.5.1.19
   H2O + Nicotinamide → Nicotinate + Ammonium  (cytosol)
   Genes: WP_067392872.1

59. Naphthoate synthase, EC 4.1.3.36
   O-Succinylbenzoyl-CoA → CoA + 1,4-Dihydroxy-2-naphthoate  (cytosol)

60. Pyridoxal kinase, EC 2.7.1.35
   ATP + Pyridoxal → ADP + H+ + Pyridoxal 5'-phosphate  (cytosol)

61. Riboflavin kinase, EC 2.7.1.26
   ATP + Riboflavin → ADP + FMN + H+  (cytosol)
   Genes: WP_067392169.1

62. FMN adenylyltransferase, EC 2.7.7.2
   ATP + FMN + H+ → FAD + Diphosphate  (cytosol)
   Genes: WP_067392169.1

63. FMN reductase, EC 1.5.1.42
   FMN + H+ + NADH → Reduced FMN + NAD+  (cytosol)
   Genes: WP_067391463.1

64. FMN reductase, EC 1.5.1.39
   FMN + H+ + NADPH → Reduced FMN + NADP+  (cytosol)
   Genes: WP_067391463.1

65. Ribosylnicotinamide kinase, EC 2.7.1.22
   ATP + N Ribosylnicotinamide C11H15N2O5 → ADP + H+ + NMN  (cytosol)
   Genes: WP_067393862.1

66. Tyrosine lyase, EC 4.1.99.19
   S-Adenosyl-L-methionine + NADPH + L-Tyrosine → P-Cresol + 5'-Deoxyadenosine + Dehydroglycine + H+ + L-Methionine + NADP+  (cytosol)

67. 5'-deoxyadenosine nuclosidase
   5'-Deoxyadenosine + H2O → 5'-deoxyribose + Adenine  (cytosol)
   Genes: WP_067392874.1

68. Coproporphyrinogen oxidase (O2 required), EC 1.3.3.3
   Coproporphyrinogen III + 2 H+ + O2 → 2 CO2 + 2 H2O + Protoporphyrinogen IX  (cytosol)
   Genes: WP_067392164.1

69. Protoporphyrinogen oxidase (aerobic), EC 1.3.3.4
   1.5 O2 + Protoporphyrinogen IX → 3 H2O + Protoporphyrin  (cytosol)
   Genes: WP_067395373.1

70. Ferrochelatase, EC 4.99.1.1
   Fe2+ + Protoporphyrin → 2 H+ + Protoheme  (cytosol)

71. Glutamate-1-semialdehyde aminotransferase, EC 5.4.3.8
   L-Glutamate 1-semialdehyde ⇌ 5-Amino-4-oxopentanoate  (cytosol)

72. Porphobilinogen synthase, EC 4.2.1.24
   2 5-Amino-4-oxopentanoate → H+ + 2 H2O + Porphobilinogen  (cytosol)

73. Hydroxymethylbilane synthase, EC 4.3.1.8
   H2O + 4 Porphobilinogen → Hydroxymethylbilane + 4 Ammonium  (cytosol)
   Genes: WP_067393289.1

74. Uroporphyrinogen-III synthase, EC 4.2.1.75
   Hydroxymethylbilane → H2O + Uroporphyrinogen III  (cytosol)
   Genes: WP_067393291.1

75. Uroporphyrinogen methyltransferase, EC 2.1.1.107
   2 S-Adenosyl-L-methionine + Uroporphyrinogen III → 2 S-Adenosyl-L-homocysteine + Dihydrosirohydrochlorin + H+  (cytosol)
   Genes: WP_067393291.1

76. Sirohydrochlorin dehydrogenase (NAD), EC 1.3.1.76
   Dihydrosirohydrochlorin + NAD+ → H+ + NADH + Sirohydrochlorin  (cytosol)
   Genes: WP_067393291.1 or WP_067393297.1

77. Sirohydrochlorin ferrochelatase, EC 4.99.1.4
   Fe2+ + Sirohydrochlorin → 3 H+ + Siroheme  (cytosol)
   Genes: WP_067393291.1 or WP_067393297.1

78. Uroporphyrinogen decarboxylase (uroporphyrinogen III), EC 4.1.1.37
   4 H+ + Uroporphyrinogen III → 4 CO2 + Coproporphyrinogen III  (cytosol)

79. Glutamyl-tRNA reductase, EC 1.2.1.70
   L-Glutamyl-tRNA(Glu) + H+ + NADPH → L-Glutamate 1-semialdehyde + NADP+ + TRNA (Glu)  (cytosol)

80. Glutamyl-tRNA synthetase, EC 6.1.1.24
   ATP + L-Glutamate + TRNA (Glu) → AMP + L-Glutamyl-tRNA(Glu) + Diphosphate  (cytosol)
   Genes: WP_067393485.1

Genes: WP_082703220.1, WP_067392874.1, WP_067393271.1, WP_067396159.1, WP_067395368.1, WP_067393466.1, WP_067392164.1, WP_067389509.1, WP_067392311.1, WP_067395201.1, WP_067392575.1, WP_067394922.1, WP_067389464.1, WP_067389740.1, WP_067389455.1, WP_067393284.1, WP_071858943.1, WP_067391240.1, WP_067390262.1, WP_067392211.1, WP_067392169.1, WP_067391463.1, WP_067393485.1, WP_067389529.1, WP_067392619.1, WP_067396202.1, WP_067394268.1, WP_067394291.1, WP_067393289.1, WP_067389220.1, WP_067393051.1, WP_067395262.1, WP_067394773.1, WP_067395927.1, WP_067389896.1, WP_067396120.1, WP_067393486.1, WP_067393488.1, WP_067390631.1, WP_067394294.1, WP_067392841.1, WP_067390839.1, WP_067392872.1, WP_067393498.1, WP_067389290.1, WP_067393544.1, WP_067395028.1, WP_067392365.1, WP_067395428.1, WP_067393945.1, WP_067395662.1, WP_067395665.1, WP_067395373.1, WP_067391655.1, WP_067393862.1, WP_067393291.1, WP_067393297.1

Subsystem: Cofactor and Prosthetic Group Biosynthesis